Pentose phosphate pathway in Trichormus variabilis SAG 1403-4b

Class: Carbohydrate degradation. Proteins placed by automatic annotation (unreviewed entries).

Sub-pathway: D-ribose 5-phosphate from D-ribulose 5-phosphate (non-oxidative stage)
Step 1 of 1: ribose-5-phosphate isomerase (EC 5.3.1.6). Genes: rpiA (DSM107003_11150, A0A3S1ATT2)
  aldehydo-D-ribose 5-phosphate = D-ribulose 5-phosphate [RHEA:14657]

Sub-pathway: D-glyceraldehyde 3-phosphate and beta-D-fructose 6-phosphate from D-ribose 5-phosphate and D-xylulose 5-phosphate (non-oxidative stage)
Step 2 of 3: transaldolase (EC 2.2.1.2). Genes: tal (DSM107003_02730, A0A3S1AFB4), tal (DSM107003_26400, A0A3S1CP95)
  D-sedoheptulose 7-phosphate + D-glyceraldehyde 3-phosphate = D-erythrose 4-phosphate + beta-D-fructose 6-phosphate [RHEA:17053]

Sub-pathway: D-ribulose 5-phosphate from D-glucose 6-phosphate (oxidative stage)
Step 1 of 3: glucose-6-phosphate dehydrogenase (NADP(+)) (EC 1.1.1.49); glucose-6-phosphate dehydrogenase [NAD(P)(+)] (EC 1.1.1.363). Genes: zwf (DSM107003_02720, A0A3S1AV27)
  D-glucose 6-phosphate + NADP(+) = 6-phospho-D-glucono-1,5-lactone + NADPH + H(+) [RHEA:15841]
Step 2 of 3: 6-phosphogluconolactonase (EC 3.1.1.31). Genes: pgl (DSM107003_29680, A0A3S1A8Z6)
  6-phospho-D-glucono-1,5-lactone + H2O = 6-phospho-D-gluconate + H(+) [RHEA:12556]
Step 3 of 3: phosphogluconate dehydrogenase (NADP(+)-dependent, decarboxylating) (EC 1.1.1.44). Genes: DSM107003_14240 (A0A3S1ADC7)
  6-phospho-D-gluconate + NADP(+) = D-ribulose 5-phosphate + CO2 + NADPH [RHEA:10116]
